A KEGG organism pathway
Organism: Mycoplasmoides fastidiosum (Prokaryotes > Bacteria > Mycoplasmatota > Mycoplasmoides)
Derived from the reference map by orthology, which does not show that the pathway is active here.

Genes
* eno (NPA10_03255): phosphopyruvate hydratase [K01689; EC 4.2.1.11]
* dnaK (NPA10_01085): molecular chaperone DnaK [K04043]

Name of this pathway: RNA degradation - Mycoplasmoides fastidiosum
KEGG pathway mfd03018
Class: Genetic Information Processing > Folding, sorting and degradation
